MapMan bin: Photosynthesis > photophosphorylation > photosystem II > assembly > psbJ/psbN-translation activator (LPE1)
Species: Ananas comosus
Database: MapMan bin assignment (PLAZA 5.0)
Identifier: 1.1.1.3.20
Parent bin: Photosynthesis > photophosphorylation > photosystem II > assembly

Genes assigned to this bin (1):
- LOC109723274 (pentatricopeptide repeat-containing protein At3g46610-like)
